# Pyruvate metabolism - Porphyromonas somerae
KEGG pathway psoe00620
Organism: Porphyromonas somerae (Prokaryotes > Bacteria > Bacteroidota > Porphyromonas)
Genes are placed on KEGG's reference pathway by orthology. The organism may not use every step.
Class: Metabolism > Carbohydrate metabolism

Pyruvate oxidation, pyruvate => acetyl-CoA (module M00307, complete in this genome)
Step 1: Pyruvate + Thiamin diphosphate => 2-(alpha-Hydroxyethyl)thiamine diphosphate. Reaction R00014. No gene is listed for this step.
Step 2: 2-(alpha-Hydroxyethyl)thiamine diphosphate + Enzyme N6-(lipoyl)lysine => [Dihydrolipoyllysine-residue acetyltransferase] S-acetyldihydrolipoyllysine + Thiamin diphosphate. Reaction R03270. No gene is listed for this step.
Step 3: [Dihydrolipoyllysine-residue acetyltransferase] S-acetyldihydrolipoyllysine <=> Acetyl-CoA + Enzyme N6-(dihydrolipoyl)lysine. Reaction R02569. No gene is listed for this step.
* Alternative to steps 1-3: Pyruvate => Acetyl-CoA. Pyruvate + CoA + NAD+ <=> Acetyl-CoA + CO2 + NADH + H+ (R00209, EC 1.2.1.104). Catalysed by dihydrolipoyl dehydrogenase: CE91St14_17180. Alternatively: 2 Reduced ferredoxin + Acetyl-CoA + CO2 + 2 H+ <=> 2 Oxidized ferredoxin + Pyruvate + CoA (R01196, EC 1.2.7.1, 1.2.7.11). Catalysed by 2-oxoglutarate/2-oxoacid ferredoxin oxidoreductase subunit alpha: CE91St14_12400, CE91St14_20140; 2-oxoglutarate/2-oxoacid ferredoxin oxidoreductase subunit beta: CE91St14_12410, CE91St14_20120; pyruvate-ferredoxin/flavodoxin oxidoreductase: CE91St14_15700. Alternatively: Pyruvate + CoA + Oxidized flavodoxin <=> Acetyl-CoA + CO2 + Reduced flavodoxin (R10866, EC 1.2.8.1). Catalysed by pyruvate-ferredoxin/flavodoxin oxidoreductase: CE91St14_15700.
Step 4: Enzyme N6-(dihydrolipoyl)lysine <=> Enzyme N6-(lipoyl)lysine. Enzyme N6-(dihydrolipoyl)lysine + NAD+ <=> Enzyme N6-(lipoyl)lysine + NADH + H+ (R07618, EC 1.8.1.4). Catalysed by dihydrolipoyl dehydrogenase: CE91St14_17180.

Phosphate acetyltransferase-acetate kinase pathway, acetyl-CoA => acetate (module M00579, complete in this genome)
Step 1: Acetyl-CoA <=> Acetyl phosphate. Acetyl-CoA + Orthophosphate <=> CoA + Acetyl phosphate (R00230, EC 2.3.1.8). Catalysed by phosphate acetyltransferase: CE91St14_18500.
Step 2: Acetyl phosphate <=> Acetate. ATP + Acetate <=> ADP + Acetyl phosphate (R00315, EC 2.7.2.1). Catalysed by acetate kinase: ackA (CE91St14_18490).

CAM (Crassulacean acid metabolism), light (module M00169, complete in this genome)
Step 1: (S)-Malate <=> Pyruvate + CO2. (S)-Malate + NADP+ <=> Pyruvate + CO2 + NADPH + H+ (R00216, EC 1.1.1.40). Catalysed by malate dehydrogenase (oxaloacetate-decarboxylating)(NADP+): CE91St14_18410.
Step 2: Pyruvate <=> Phosphoenolpyruvate. ATP + Pyruvate + Orthophosphate <=> AMP + Phosphoenolpyruvate + Diphosphate (R00206, EC 2.7.9.1). Catalysed by pyruvate, orthophosphate dikinase: CE91St14_17380.

Further reactions
* Oxaloacetate <=> (S)-Malate. (S)-Malate + NAD+ <=> Oxaloacetate + NADH + H+ (R00342, EC 1.1.1.37). Catalysed by malate dehydrogenase: CE91St14_16740, CE91St14_17840.
* Phosphoenolpyruvate => Pyruvate. ATP + Pyruvate <=> ADP + Phosphoenolpyruvate (R00200, EC 2.7.1.40). Catalysed by pyruvate kinase: CE91St14_05530.
* Pyruvate => Oxaloacetate. ATP + Pyruvate + HCO3- <=> ADP + Orthophosphate + Oxaloacetate (R00344, EC 6.4.1.1). Catalysed by pyruvate carboxylase subunit B: CE91St14_06220.
* Oxaloacetate <=> Phosphoenolpyruvate. ATP + Oxaloacetate <=> ADP + Phosphoenolpyruvate + CO2 (R00341, EC 4.1.1.49). Catalysed by phosphoenolpyruvate carboxykinase (ATP): pckA (CE91St14_16630).
* Phosphoenolpyruvate => Pyruvate. Nucleoside triphosphate + Pyruvate <=> NDP + Phosphoenolpyruvate (R02320, EC 2.7.1.40). Catalysed by pyruvate kinase: CE91St14_05530.
* (S)-Malate <=> Fumarate. (S)-Malate <=> Fumarate + H2O (R01082, EC 4.2.1.2). Catalysed by fumarate hydratase, class I: CE91St14_11460; fumarate hydratase subunit alpha: fumA (CE91St14_10390); fumarate hydratase subunit beta: fumA' (CE91St14_10400).
* (R)-S-Lactoylglutathione => (R)-Lactate. (R)-S-Lactoylglutathione + H2O <=> Glutathione + (R)-Lactate (R01736, EC 3.1.2.6). Catalysed by hydroxyacylglutathione hydrolase: CE91St14_07690.
* (R)-S-Lactoylglutathione <=> Methylglyoxal. (R)-S-Lactoylglutathione <=> Glutathione + Methylglyoxal (R02530, EC 4.4.1.5). Catalysed by lactoylglutathione lyase: CE91St14_19270.

Modules complete in this genome
* Phosphate acetyltransferase-acetate kinase pathway, acetyl-CoA => acetate (M00579)
* Pyruvate oxidation, pyruvate => acetyl-CoA (M00307)
* CAM (Crassulacean acid metabolism), light (M00169)
